# Porphyrin metabolism - Vreelandella venusta MA-ZP17-13
KEGG pathway hvn00860
Organism: Vreelandella venusta MA-ZP17-13 (Prokaryotes > Bacteria > other Gammaproteobacteria > Vreelandella)
Genes are placed on KEGG's reference pathway by orthology. The organism may not use every step.
Class: Metabolism > Metabolism of cofactors and vitamins

## Heme biosynthesis, plants and bacteria, glutamate => heme (module M00121, complete in this genome)
(1) L-Glutamate => L-Glutamyl-tRNA(Glu). tRNA(Glu) + L-Glutamate + ATP <=> L-Glutamyl-tRNA(Glu) + Diphosphate + AMP (R05578, EC 6.1.1.17). Catalysed by glutamyl-tRNA synthetase: EI420_05460.
(2) L-Glutamyl-tRNA(Glu) => (S)-4-Amino-5-oxopentanoate. L-Glutamyl-tRNA(Glu) + NADPH + H+ <=> (S)-4-Amino-5-oxopentanoate + tRNA(Glu) + NADP+ (R04109, EC 1.2.1.70). Catalysed by glutamyl-tRNA reductase: EI420_06235.
(3) (S)-4-Amino-5-oxopentanoate => 5-Aminolevulinate. 5-Aminolevulinate <=> (S)-4-Amino-5-oxopentanoate (R02272, EC 5.4.3.8). Catalysed by glutamate-1-semialdehyde 2,1-aminomutase: hemL (EI420_20300).
(4) 5-Aminolevulinate => Porphobilinogen. 2 5-Aminolevulinate <=> Porphobilinogen + 2 H2O (R00036, EC 4.2.1.24). Catalysed by porphobilinogen synthase: hemB (EI420_16675).
(5) Porphobilinogen => Hydroxymethylbilane. 4 Porphobilinogen + H2O <=> Hydroxymethylbilane + 4 Ammonia (R00084, EC 2.5.1.61). Catalysed by hydroxymethylbilane synthase: EI420_19760.
(6) Hydroxymethylbilane => Uroporphyrinogen III. Hydroxymethylbilane <=> Uroporphyrinogen III + H2O (R03165, EC 4.2.1.75). Catalysed by uroporphyrinogen-III synthase: EI420_19765.
(7) Uroporphyrinogen III => Coproporphyrinogen III. Uroporphyrinogen III <=> Coproporphyrinogen III + 4 CO2 (R03197, EC 4.1.1.37). Catalysed by uroporphyrinogen decarboxylase: EI420_19405.
(8) Coproporphyrinogen III => Protoporphyrinogen IX. Coproporphyrinogen III + Oxygen <=> Protoporphyrinogen IX + 2 CO2 + 2 H2O (R03220, EC 1.3.3.3). Catalysed by coproporphyrinogen III oxidase: EI420_02975. Alternatively: Coproporphyrinogen III + 2 S-Adenosyl-L-methionine <=> Protoporphyrinogen IX + 2 CO2 + 2 L-Methionine + 2 5'-Deoxyadenosine (R06895, EC 1.3.98.3). Catalysed by oxygen-independent coproporphyrinogen III oxidase: hemN (EI420_16270).
(9) Protoporphyrinogen IX => Protoporphyrin. Protoporphyrinogen IX + 3 Acceptor <=> Protoporphyrin + 3 Reduced acceptor (R12605, EC 1.3.99.-). Catalysed by protoporphyrinogen IX oxidase: hemJ (EI420_20290).
(10) Protoporphyrin => Heme. Protoporphyrin + Fe2+ <=> Heme + 2 H+ (R00310, EC 4.98.1.1). Catalysed by protoporphyrin/coproporphyrin ferrochelatase: EI420_14155.

## Cobalamin biosynthesis, cobyrinate a,c-diamide => cobalamin (module M00122, complete in this genome)
(1) Cob(II)yrinate a,c diamide => Adenosyl cobyrinate a,c diamide. 2 ATP + 2 Cob(II)yrinate a,c diamide + [Reduced NADPH---hemoprotein reductase] <=> 2 Triphosphate + 2 Adenosyl cobyrinate a,c diamide + [Oxidized NADPH---hemoprotein reductase] (R12184, EC 2.5.1.17). Catalysed by cob(I)alamin adenosyltransferase: cobO (EI420_07515), cobO (EI420_12295).
(2) Adenosyl cobyrinate a,c diamide => Adenosyl cobyrinate hexaamide. Adenosyl cobyrinate a,c diamide + 4 L-Glutamine + 4 ATP + 4 H2O <=> Adenosyl cobyrinate hexaamide + 4 L-Glutamate + 4 Orthophosphate + 4 ADP (R05225, EC 6.3.5.10). Catalysed by adenosylcobyric acid synthase: EI420_07870.
(3) Adenosyl cobyrinate hexaamide => Adenosyl cobinamide. ATP + Adenosyl cobyrinate hexaamide + (R)-1-Aminopropan-2-ol <=> ADP + Orthophosphate + Adenosyl cobinamide (R07302, EC 6.3.1.10). Catalysed by adenosylcobinamide-phosphate synthase: cobD (EI420_07435).
(4) Adenosyl cobinamide => Adenosyl cobinamide phosphate. Adenosyl cobinamide + ATP <=> Adenosyl cobinamide phosphate + ADP (R05221, EC 2.7.1.156). Catalysed by adenosylcobinamide kinase / adenosylcobinamide-phosphate guanylyltransferase: EI420_07445, EI420_07460. Alternatively: Adenosyl cobinamide + GTP <=> Adenosyl cobinamide phosphate + GDP (R06558, EC 2.7.1.156). Catalysed by adenosylcobinamide kinase / adenosylcobinamide-phosphate guanylyltransferase: EI420_07445, EI420_07460.
Alternative to steps 3-4: Adenosyl cobyrinate hexaamide => Adenosyl cobinamide phosphate. Adenosyl cobyrinate hexaamide + D-1-Aminopropan-2-ol O-phosphate + ATP <=> Adenosyl cobinamide phosphate + ADP + Orthophosphate (R06529, EC 6.3.1.10). Catalysed by adenosylcobinamide-phosphate synthase: cobD.
(5) Adenosyl cobinamide phosphate => Adenosine-GDP-cobinamide. Adenosyl cobinamide phosphate + GTP <=> Adenosine-GDP-cobinamide + Diphosphate (R05222, EC 2.7.7.62). Catalysed by adenosylcobinamide kinase / adenosylcobinamide-phosphate guanylyltransferase: EI420_07445, EI420_07460.
(6) New starting compound: Dimethylbenzimidazole => N1-(5-Phospho-alpha-D-ribosyl)-5,6-dimethylbenzimidazole. Nicotinate D-ribonucleotide + Dimethylbenzimidazole <=> Nicotinate + N1-(5-Phospho-alpha-D-ribosyl)-5,6-dimethylbenzimidazole + H+ (R04148, EC 2.4.2.21). Catalysed by nicotinate-nucleotide--dimethylbenzimidazole phosphoribosyltransferase: cobT (EI420_07425).
(7) N1-(5-Phospho-alpha-D-ribosyl)-5,6-dimethylbenzimidazole => alpha-Ribazole. N1-(5-Phospho-alpha-D-ribosyl)-5,6-dimethylbenzimidazole + H2O <=> alpha-Ribazole + Orthophosphate (R04594, EC 3.1.3.73). Catalysed by alpha-ribazole phosphatase: EI420_01400, EI420_07455.
(8) Adenosine-GDP-cobinamide + alpha-Ribazole => Cobamide coenzyme. Cobamide coenzyme + GMP <=> Adenosine-GDP-cobinamide + alpha-Ribazole (R05223, EC 2.7.8.26). Catalysed by adenosylcobinamide-GDP ribazoletransferase: cobS (EI420_07450).

## Cobalamin biosynthesis, aerobic, uroporphyrinogen III => precorrin 2 => cobyrinate a,c-diamide (module M00925, partly present)
(1) Uroporphyrinogen III => Precorrin 2. 2 S-Adenosyl-L-methionine + Uroporphyrinogen III <=> 2 S-Adenosyl-L-homocysteine + Precorrin 2 (R03194, EC 2.1.1.107). Catalysed by uroporphyrin-III C-methyltransferase: cobA (EI420_08470); uroporphyrin-III C-methyltransferase: EI420_19770.
(2) Precorrin 2 => Precorrin 3A. S-Adenosyl-L-methionine + Precorrin 2 <=> S-Adenosyl-L-homocysteine + Precorrin 3A + H+ (R03948, EC 2.1.1.130). Catalysed by precorrin-2/cobalt-factor-2 C20-methyltransferase: cobI (EI420_07545).
(3) Precorrin 3A => Precorrin 3B. Precorrin 3A + Oxygen + NADH + H+ <=> Precorrin 3B + NAD+ + H2O (R05217, EC 1.14.13.83). Catalysed by precorrin-3B synthase: EI420_07535.
(4) Precorrin 3B => Precorrin 4. S-Adenosyl-L-methionine + Precorrin 3B <=> S-Adenosyl-L-homocysteine + Precorrin 4 (R05180, EC 2.1.1.131). Catalysed by precorrin-3B C17-methyltransferase / cobalt-factor III methyltransferase: cobJ (EI420_07550).
(5) Precorrin 4 => Precorrin 5. S-Adenosyl-L-methionine + Precorrin 4 <=> S-Adenosyl-L-homocysteine + Precorrin 5 (R05181, EC 2.1.1.133). Catalysed by precorrin-4/cobalt-precorrin-4 C11-methyltransferase: cobM (EI420_07570).
(6) Precorrin 5 => Precorrin 6X. Precorrin 6X + Acetate + S-Adenosyl-L-homocysteine <=> Precorrin 5 + S-Adenosyl-L-methionine + H2O (R05219, EC 2.1.1.152). Catalysed by precorrin-6A synthase: EI420_07575.
(7) Precorrin 6X => Precorrin 6Y. Precorrin 6Y + NADP+ <=> Precorrin 6X + NADPH + H+ (R05150, EC 1.3.1.54). Catalysed by precorrin-6A/cobalt-precorrin-6A reductase: EI420_07555.
(8) Precorrin 6Y => Precorrin 8X. 2 S-Adenosyl-L-methionine + Precorrin 6Y <=> 2 S-Adenosyl-L-homocysteine + Precorrin 8X + CO2 (R05149, EC 2.1.1.132). Catalysed by precorrin-6B C5,15-methyltransferase / cobalt-precorrin-6B C5,C15-methyltransferase: cbiE (EI420_07560).
(9) Precorrin 8X <=> Hydrogenobyrinate (R05177, EC 5.4.99.61). Catalysed by precorrin-8X/cobalt-precorrin-8 methylmutase: EI420_07540.
(10) Hydrogenobyrinate => Hydrogenobyrinate a,c diamide. Hydrogenobyrinate + 2 L-Glutamine + 2 ATP + 2 H2O <=> Hydrogenobyrinate a,c diamide + 2 Orthophosphate + 2 L-Glutamate + 2 ADP (R05224, EC 6.3.5.9). Catalysed by cobyrinic acid a,c-diamide synthase: EI420_07520.
(11) Hydrogenobyrinate a,c diamide => Cob(II)yrinate a,c diamide. Hydrogenobyrinate a,c diamide + Cobalt ion + ATP + H2O <=> Cob(II)yrinate a,c diamide + Orthophosphate + ADP + H+ (R05227, EC 6.6.1.2). Catalysed by cobaltochelatase CobN: cobN (EI420_07530).

## Cobalamin biosynthesis, anaerobic, uroporphyrinogen III => sirohydrochlorin => cobyrinate a,c-diamide (module M00924, partly present)
(1) Uroporphyrinogen III => Precorrin 2. Reaction R03194 (cobA, EI420_19770), as in step 1 of module M00925.
(2) Precorrin 2 => Sirohydrochlorin. Reaction R03947. No gene is listed for this step.
(3) Sirohydrochlorin => Cobalt-sirohydrochlorin. Reaction R05807. No gene is listed for this step.
(4) Cobalt-sirohydrochlorin => Cobalt-factor III. Cobalt-sirohydrochlorin + S-Adenosyl-L-methionine <=> Cobalt-factor III + S-Adenosyl-L-homocysteine (R05808, EC 2.1.1.151). Catalysed by precorrin-2/cobalt-factor-2 C20-methyltransferase: cobI.
(5) Cobalt-factor III => Cobalt-precorrin 4. S-Adenosyl-L-methionine + Cobalt-factor III + Reduced acceptor <=> S-Adenosyl-L-homocysteine + Cobalt-precorrin 4 + Acceptor (R11580, EC 2.1.1.272). Catalysed by precorrin-3B C17-methyltransferase / cobalt-factor III methyltransferase: cobJ.
(6) Cobalt-precorrin 4 => Cobalt-precorrin 5A. Cobalt-precorrin 4 + S-Adenosyl-L-methionine <=> Cobalt-precorrin 5A + S-Adenosyl-L-homocysteine (R05810, EC 2.1.1.271). Catalysed by precorrin-4/cobalt-precorrin-4 C11-methyltransferase: cobM.
(7) Cobalt-precorrin 5A => Cobalt-precorrin 5B. Cobalt-precorrin 5A + H2O <=> Cobalt-precorrin 5B + Acetaldehyde (R07772, EC 3.7.1.12). Catalysed by cobalt-precorrin 5A hydrolase: EI420_07565.
(8) Cobalt-precorrin 5B => Cobalt-precorrin 6. Reaction R07773. No gene is listed for this step.
(9) Cobalt-precorrin 6 => Cobalt-dihydro-precorrin 6. Cobalt-precorrin 6 + NADH + H+ <=> Cobalt-dihydro-precorrin 6 + NAD+ (R05812, EC 1.3.1.106). Catalysed by precorrin-6A/cobalt-precorrin-6A reductase: EI420_07555.
(10) Cobalt-dihydro-precorrin 6 => Cobalt-precorrin 7. Cobalt-dihydro-precorrin 6 + S-Adenosyl-L-methionine <=> Cobalt-precorrin 7 + S-Adenosyl-L-homocysteine + CO2 (R07774, EC 2.1.1.196). Catalysed by precorrin-6B C5,15-methyltransferase / cobalt-precorrin-6B C5,C15-methyltransferase: cbiE.
(11) Cobalt-precorrin 7 => Cobalt-precorrin 8. Cobalt-precorrin 7 + S-Adenosyl-L-methionine <=> Cobalt-precorrin 8 + S-Adenosyl-L-homocysteine (R07775, EC 2.1.1.289). Catalysed by precorrin-6B C5,15-methyltransferase / cobalt-precorrin-6B C5,C15-methyltransferase: cbiE.
(12) Cobalt-precorrin 8 <=> Cobyrinate (R05814, EC 5.4.99.60). Catalysed by precorrin-8X/cobalt-precorrin-8 methylmutase: EI420_07540.
(13) Cobyrinate => Cob(II)yrinate a,c diamide. Cobyrinate + 2 L-Glutamine + 2 ATP + 2 H2O <=> Cob(II)yrinate a,c diamide + 2 L-Glutamate + 2 ADP + 2 Orthophosphate (R05815, EC 6.3.5.11). Catalysed by cobyrinic acid a,c-diamide synthase: EI420_07520.

## Further reactions
Coproporphyrin III => Fe-coproporphyrin III. Fe-coproporphyrin III + 2 H+ <=> Coproporphyrin III + Fe2+ (R11329, EC 4.99.1.9). Catalysed by protoporphyrin/coproporphyrin ferrochelatase: EI420_14155.
Cob(I)yrinate a,c diamide => Adenosyl cobyrinate a,c diamide. Cob(I)yrinate a,c diamide + ATP <=> Adenosyl cobyrinate a,c diamide + Triphosphate (R05220, EC 2.5.1.17). Catalysed by cob(I)alamin adenosyltransferase: cobO.
Uroporphyrinogen I => Coproporphyrinogen I. Uroporphyrinogen I <=> Coproporphyrinogen I + 4 CO2 (R04972, EC 4.1.1.37). Catalysed by uroporphyrinogen decarboxylase: EI420_19405.
Protoporphyrin => Magnesium protoporphyrin. ATP + Protoporphyrin + Magnesium cation + H2O <=> ADP + Orthophosphate + Magnesium protoporphyrin + 2 H+ (R03877, EC 6.6.1.1). Catalysed by magnesium chelatase subunit D: EI420_07510.
Fe2+ => Fe3+. Oxygen + 4 Fe2+ + 4 H+ <=> 4 Fe3+ + 2 H2O (R00078, EC 1.16.3.1). Catalysed by bacterioferritin: bfr (EI420_02775).
Heme => Heme O. Heme + H2O + trans,trans-Farnesyl diphosphate <=> Heme O + Diphosphate (R07411, EC 2.5.1.141). Catalysed by heme o synthase: EI420_04590.
Adenosyl cobinamide => Adenosyl cobyrinate hexaamide. Adenosyl cobyrinate hexaamide + (R)-1-Aminopropan-2-ol <=> Adenosyl cobinamide + H2O (R05226, EC 3.5.1.90). Catalysed by adenosylcobinamide hydrolase: EI420_07430.
Cob(I)alamin => Cobamide coenzyme. ATP + Cob(I)alamin <=> Triphosphate + Cobamide coenzyme (R01492, EC 2.5.1.17). Catalysed by cob(I)alamin adenosyltransferase: cobO.
L-Threonine O-3-phosphate => D-1-Aminopropan-2-ol O-phosphate. L-Threonine O-3-phosphate <=> D-1-Aminopropan-2-ol O-phosphate + CO2 (R06530, EC 4.1.1.81). Catalysed by threonine-phosphate decarboxylase: EI420_07440.
Cobinamide => Adenosyl cobinamide. ATP + Cobinamide <=> Triphosphate + Adenosyl cobinamide (R07268, EC 2.5.1.17). Catalysed by cob(I)alamin adenosyltransferase: cobO.

## Other genes on the map
EI420_08880: heme
[EC:6.6.1.1]

## Modules complete in this genome
Heme biosynthesis, plants and bacteria, glutamate => heme (M00121)
Cobalamin biosynthesis, cobyrinate a,c-diamide => cobalamin (M00122)
